Organism: Homo sapiens

Components:
1. LTN1 (E3 ubiquitin-protein ligase listerin, UniProt O94822)
2. EME1 (Structure-specific endonuclease subunit EME1, UniProt Q96AY2)

hu.MAP: huMAP3_06677.1
Evidence: machine learning method evidence used in automatic assertion (ECO:0008004)

Complex: Predicted complex EME1-LTN1
Complex Portal accession: CPX-16339